A KEGG organism pathway
Organism: Chryseobacterium taklimakanense (Prokaryotes > Bacteria > Bacteroidota > Chryseobacterium)
The steps and any description are KEGG's general ones. This genome's genes are matched to them by orthology.

Reaction sequence 1 (genes listed for only part of it)
1. Propanoyl-CoA => (S)-Methylmalonyl-CoA. Reaction R01859. No gene is listed for this step.
2. (S)-Methylmalonyl-CoA <=> (R)-Methylmalonyl-CoA. (R)-Methylmalonyl-CoA <=> (S)-Methylmalonyl-CoA (R02765, EC 5.1.99.1). Catalysed by methylmalonyl-CoA/ethylmalonyl-CoA epimerase: 4412677_02358.
3. (R)-Methylmalonyl-CoA <=> Succinyl-CoA (R00833, EC 5.4.99.2). Catalysed by methylmalonyl-CoA mutase: mutA (4412677_00314), mutB (4412677_01450).

Further reactions
  (Z)-But-2-ene-1,2,3-tricarboxylate <=> (2S,3R)-3-Hydroxybutane-1,2,3-tricarboxylate. (2S,3R)-3-Hydroxybutane-1,2,3-tricarboxylate <=> (Z)-But-2-ene-1,2,3-tricarboxylate + H2O (R04425, EC 4.2.1.99). Catalysed by aconitate hydratase A / 2-methylisocitrate dehydratase: acn (4412677_01406).
  (2S,3R)-3-Hydroxybutane-1,2,3-tricarboxylate <=> Succinate. (2S,3R)-3-Hydroxybutane-1,2,3-tricarboxylate <=> Pyruvate + Succinate (R00409, EC 4.1.3.30). Catalysed by isocitrate/methylisocitrate lyase: aceA (4412677_02017).
  Propanoyl-CoA <=> Propionyladenylate. Propionyladenylate + CoA <=> AMP + Propanoyl-CoA (R00926, EC 6.2.1.1). Catalysed by acetyl-CoA synthetase: acsA (4412677_00672).
  Propionyladenylate <=> Propanoate. ATP + Propanoate <=> Diphosphate + Propionyladenylate (R01354, EC 6.2.1.1). Catalysed by acetyl-CoA synthetase: acsA.
  Thiamin diphosphate + 2-Oxobutanoate => 2-(alpha-Hydroxypropyl)thiamine diphosphate. 2-Oxobutanoate + Thiamin diphosphate <=> 2-(alpha-Hydroxypropyl)thiamine diphosphate + CO2 (R10996, EC 1.2.4.4). Catalysed by 2-oxoisovalerate dehydrogenase E1 component: bfmBAB (4412677_00824).
  2-(alpha-Hydroxypropyl)thiamine diphosphate + Enzyme N6-(lipoyl)lysine <=> Enzyme N6-(S-propyldihydrolipoyl)lysine + Thiamin diphosphate (R10997, EC 1.2.4.4). Catalysed by 2-oxoisovalerate dehydrogenase E1 component: bfmBAB.
  Enzyme N6-(dihydrolipoyl)lysine => Enzyme N6-(lipoyl)lysine. Enzyme N6-(dihydrolipoyl)lysine + NAD+ <=> Enzyme N6-(lipoyl)lysine + NADH + H+ (R07618, EC 1.8.1.4). Catalysed by dihydrolipoyl dehydrogenase: 4412677_00013, pdhD (4412677_00210), lpd (4412677_02126), lpd3 (4412677_02135).
  Acetyl-CoA => Malonyl-CoA. ATP + Acetyl-CoA + HCO3- <=> ADP + Orthophosphate + Malonyl-CoA (R00742, EC 6.4.1.2). Catalysed by acetyl-CoA carboxylase, biotin carboxylase subunit: accC (4412677_01314); acetyl-CoA carboxylase carboxyl transferase subunit alpha: accA (4412677_01320); acetyl-CoA carboxylase carboxyl transferase subunit beta: accD (4412677_01536); acetyl-CoA carboxylase biotin carboxyl carrier protein: accB (4412677_01313).
  Succinate <=> Succinyl-CoA. ATP + Succinate + CoA <=> ADP + Orthophosphate + Succinyl-CoA (R00405, EC 6.2.1.5). Catalysed by succinyl-CoA synthetase alpha subunit: sucD (4412677_01056); succinyl-CoA synthetase beta subunit: sucC (4412677_02325).
  Methylglyoxal => Hydroxyacetone. Methylglyoxal + NADPH + H+ <=> Hydroxyacetone + NADP+ (R02528, EC 1.1.1.-). Catalysed by NADP-dependent alcohol dehydrogenase: yqhD (4412677_00060).

Compounds on the reference map, across all species
Acetyl-CoA; Succinate; Thiamin diphosphate; Malonyl-CoA; Succinyl-CoA; beta-Alanine; Propanoyl-CoA; 2-Oxobutanoate; Glycerone phosphate; Propanoate; (S)-Lactate; 3-Oxopropanoate; (S)-Lactaldehyde; Propanal; Acrylic acid; Methylglyoxal; Propane-1,2-diol; (S)-Methylmalonyl-CoA; Propynoate; Lactoyl-CoA; Propenoyl-CoA; 3-Hydroxypropanoate; (R)-Methylmalonyl-CoA; Methylmalonate; 2-Methylcitrate; beta-Alanyl-CoA; Propanoyl phosphate; (Z)-But-2-ene-1,2,3-tricarboxylate; (2S,3R)-3-Hydroxybutane-1,2,3-tricarboxylate; Hydroxyacetone; 3-Hydroxypropionyl-CoA; Propane-1-ol; Propionyladenylate; 2-Hydroxybutanoic acid; 3-Oxopropionyl-CoA; (S)-Methylmalonate semialdehyde; Enzyme N6-(lipoyl)lysine; Enzyme N6-(dihydrolipoyl)lysine; 2-(alpha-Hydroxypropyl)thiamine diphosphate; Enzyme N6-(S-propyldihydrolipoyl)lysine; 2-Methyl-trans-aconitate

This pathway is Propanoate metabolism - Chryseobacterium taklimakanense.
KEGG pathway ctak00640
Class: Metabolism > Carbohydrate metabolism

Related pathways
  Glycolysis / Gluconeogenesis; Citrate cycle (TCA cycle); Glycine, serine and threonine metabolism; Cysteine and methionine metabolism; Valine, leucine and isoleucine degradation; beta-Alanine metabolism; Pyruvate metabolism; Pantothenate and CoA biosynthesis
